Pathway: Aminoacyl-tRNA biosynthesis - Torulaspora delbrueckii
KEGG pathway tdl00970
Organism: Torulaspora delbrueckii (Eukaryotes > Fungi > Ascomycetes > Saccharomycetes)
The steps and any description are KEGG's general ones. This genome's genes are matched to them by orthology.
Class: Genetic Information Processing > Translation

Reactions:
* L-Tyrosine => L-Tyrosyl-tRNA(Tyr). ATP + L-Tyrosine + tRNA(Tyr) <=> AMP + Diphosphate + L-Tyrosyl-tRNA(Tyr) (R02918, EC 6.1.1.1). Catalysed by tyrosyl-tRNA synthetase: TDEL0A05210 (TDEL_0A05210), TDEL0E04370 (TDEL_0E04370).
* L-Alanine => L-Alanyl-tRNA. ATP + L-Alanine + tRNA(Ala) <=> AMP + Diphosphate + L-Alanyl-tRNA (R03038, EC 6.1.1.7). Catalysed by alanyl-tRNA synthetase: TDEL0H03930 (TDEL_0H03930).
* L-Arginine => L-Arginyl-tRNA(Arg). ATP + L-Arginine + tRNA(Arg) <=> AMP + Diphosphate + L-Arginyl-tRNA(Arg) (R03646, EC 6.1.1.19). Catalysed by arginyl-tRNA synthetase: TDEL0E02320 (TDEL_0E02320).
* L-Asparagine => L-Asparaginyl-tRNA(Asn). ATP + L-Asparagine + tRNA(Asn) <=> AMP + Diphosphate + L-Asparaginyl-tRNA(Asn) (R03648, EC 6.1.1.22). Catalysed by asparaginyl-tRNA synthetase: TDEL0D02210 (TDEL_0D02210), TDEL0B05530 (TDEL_0B05530).
* L-Asparaginyl-tRNA(Asn) => L-Aspartyl-tRNA(Asn). L-Asparaginyl-tRNA(Asn) + L-Glutamate + Orthophosphate + ADP <=> L-Aspartyl-tRNA(Asn) + L-Glutamine + ATP + H2O (R04212, EC 6.3.5.6). Catalysed by aspartyl-tRNA(Asn)/glutamyl-tRNA(Gln) amidotransferase subunit A: TDEL0G00580 (TDEL_0G00580); aspartyl-tRNA(Asn)/glutamyl-tRNA(Gln) amidotransferase subunit B: TDEL0C02630 (TDEL_0C02630).
* L-Cysteine => L-Cysteinyl-tRNA(Cys). ATP + L-Cysteine + tRNA(Cys) <=> AMP + Diphosphate + L-Cysteinyl-tRNA(Cys) (R03650, EC 6.1.1.16). Catalysed by cysteinyl-tRNA synthetase: TDEL0C05860 (TDEL_0C05860).
* L-Glutamine => Glutaminyl-tRNA. ATP + L-Glutamine + tRNA(Gln) <=> AMP + Diphosphate + Glutaminyl-tRNA (R03652, EC 6.1.1.18). Catalysed by glutaminyl-tRNA synthetase: TDEL0G04190 (TDEL_0G04190).
* Glutaminyl-tRNA => L-Glutamyl-tRNA(Gln). Glutaminyl-tRNA + L-Glutamate + Orthophosphate + ADP <=> L-Glutamyl-tRNA(Gln) + L-Glutamine + ATP + H2O (R03905, EC 6.3.5.7). Catalysed by aspartyl-tRNA(Asn)/glutamyl-tRNA(Gln) amidotransferase subunit A: TDEL0G00580; aspartyl-tRNA(Asn)/glutamyl-tRNA(Gln) amidotransferase subunit B: TDEL0C02630; glutamyl-tRNA(Gln) amidotransferase subunit F: TDEL0F03290 (TDEL_0F03290).
* Glycine => Glycyl-tRNA(Gly). ATP + Glycine + tRNA(Gly) <=> AMP + Diphosphate + Glycyl-tRNA(Gly) (R03654, EC 6.1.1.14). Catalysed by glycyl-tRNA synthetase: TDEL0F00250 (TDEL_0F00250).
* L-Histidine => L-Histidyl-tRNA(His). ATP + L-Histidine + tRNA(His) <=> AMP + Diphosphate + L-Histidyl-tRNA(His) (R03655, EC 6.1.1.21). Catalysed by histidyl-tRNA synthetase: TDEL0C03090 (TDEL_0C03090).
* L-Isoleucine => L-Isoleucyl-tRNA(Ile). ATP + L-Isoleucine + tRNA(Ile) <=> AMP + Diphosphate + L-Isoleucyl-tRNA(Ile) (R03656, EC 6.1.1.5). Catalysed by isoleucyl-tRNA synthetase: TDEL0B01490 (TDEL_0B01490), TDEL0C01490 (TDEL_0C01490).
* L-Leucine => L-Leucyl-tRNA. ATP + L-Leucine + tRNA(Leu) <=> AMP + Diphosphate + L-Leucyl-tRNA (R03657, EC 6.1.1.4). Catalysed by leucyl-tRNA synthetase: TDEL0A06280 (TDEL_0A06280), TDEL0E01350 (TDEL_0E01350).
* L-Lysine => L-Lysyl-tRNA. ATP + L-Lysine + tRNA(Lys) <=> AMP + Diphosphate + L-Lysyl-tRNA (R03658, EC 6.1.1.6). Catalysed by lysyl-tRNA synthetase, class II: TDEL0D03500 (TDEL_0D03500), TDEL0C04400 (TDEL_0C04400).
* L-Methionine => L-Methionyl-tRNA. ATP + L-Methionine + tRNA(Met) <=> AMP + Diphosphate + L-Methionyl-tRNA (R03659, EC 6.1.1.10). Catalysed by methionyl-tRNA synthetase: TDEL0E04530 (TDEL_0E04530), TDEL0G00660 (TDEL_0G00660).
* L-Methionyl-tRNA + 10-Formyltetrahydrofolate <=> Tetrahydrofolate + N-Formylmethionyl-tRNA (R03940, EC 2.1.2.9). Catalysed by methionyl-tRNA formyltransferase: TDEL0F02520 (TDEL_0F02520).
* L-Phenylalanine => L-Phenylalanyl-tRNA(Phe). ATP + L-Phenylalanine + tRNA(Phe) <=> AMP + Diphosphate + L-Phenylalanyl-tRNA(Phe) (R03660, EC 6.1.1.20). Catalysed by phenylalanyl-tRNA synthetase alpha chain: TDEL0C00780 (TDEL_0C00780), TDEL0C04700 (TDEL_0C04700); phenylalanyl-tRNA synthetase beta chain: TDEL0C00580 (TDEL_0C00580).
* L-Proline => L-Prolyl-tRNA(Pro). ATP + L-Proline + tRNA(Pro) <=> AMP + Diphosphate + L-Prolyl-tRNA(Pro) (R03661, EC 6.1.1.15). Catalysed by prolyl-tRNA synthetase: TDEL0D02200 (TDEL_0D02200), TDEL0C01790 (TDEL_0C01790).
* L-Serine => L-Seryl-tRNA(Ser). ATP + L-Serine + tRNA(Ser) <=> AMP + Diphosphate + L-Seryl-tRNA(Ser) (R03662, EC 6.1.1.11). Catalysed by seryl-tRNA synthetase: TDEL0A04640 (TDEL_0A04640), TDEL0D03740 (TDEL_0D03740).
* L-Threonine => L-Threonyl-tRNA(Thr). ATP + L-Threonine + tRNA(Thr) <=> AMP + Diphosphate + L-Threonyl-tRNA(Thr) (R03663, EC 6.1.1.3). Catalysed by threonyl-tRNA synthetase: TDEL0D01190 (TDEL_0D01190), TDEL0H01640 (TDEL_0H01640).
* L-Tryptophan => L-Tryptophanyl-tRNA(Trp). ATP + L-Tryptophan + tRNA(Trp) <=> AMP + Diphosphate + L-Tryptophanyl-tRNA(Trp) (R03664, EC 6.1.1.2). Catalysed by tryptophanyl-tRNA synthetase: TDEL0A04990 (TDEL_0A04990), TDEL0D05270 (TDEL_0D05270).
* L-Valine => L-Valyl-tRNA(Val). ATP + L-Valine + tRNA(Val) <=> AMP + Diphosphate + L-Valyl-tRNA(Val) (R03665, EC 6.1.1.9). Catalysed by valyl-tRNA synthetase: TDEL0F03150 (TDEL_0F03150).
* L-Aspartate => L-Aspartyl-tRNA(Asp). tRNA(Asp) + L-Aspartate + ATP <=> L-Aspartyl-tRNA(Asp) + Diphosphate + AMP (R05577, EC 6.1.1.12). Catalysed by aspartyl-tRNA synthetase: TDEL0A05280 (TDEL_0A05280); aspartyl-tRNA synthetase: TDEL0F01530 (TDEL_0F01530).
* L-Glutamate => L-Glutamyl-tRNA(Glu). tRNA(Glu) + L-Glutamate + ATP <=> L-Glutamyl-tRNA(Glu) + Diphosphate + AMP (R05578, EC 6.1.1.17). Catalysed by glutamyl-tRNA synthetase: TDEL0D06370 (TDEL_0D06370), TDEL0H03500 (TDEL_0H03500).
* L-Serine => L-Seryl-tRNA(Sec). ATP + L-Serine + tRNA(Sec) <=> AMP + Diphosphate + L-Seryl-tRNA(Sec) (R08218, EC 6.1.1.11). Catalysed by seryl-tRNA synthetase: TDEL0A04640, TDEL0D03740.

Other genes on the map:
* TDEL0Btrna11A (TDEL_0Btrna11A): tRNA-Ala [K14218]
* TDEL0Ftrna4A (TDEL_0Ftrna4A): tRNA-Ala [K14218]
* TDEL0Gtrna7A (TDEL_0Gtrna7A): tRNA-Ala [K14218]
* TDEL0Htrna6A (TDEL_0Htrna6A): tRNA-Ala [K14218]
* TDEL0Atrna8A (TDEL_0Atrna8A): tRNA-Ala [K14218]
* TDEL0Dtrna2A (TDEL_0Dtrna2A): tRNA-Ala [K14218]
* TDEL0Dtrna3A (TDEL_0Dtrna3A): tRNA-Ala [K14218]
* TDEL0Dtrna1A (TDEL_0Dtrna1A): tRNA-Ala [K14218]
* TDEL0Btrna12A (TDEL_0Btrna12A): tRNA-Ala [K14218]
* TDEL0Atrna9A (TDEL_0Atrna9A): tRNA-Ala [K14218]
* TDEL0Htrna5A (TDEL_0Htrna5A): tRNA-Ala [K14218]
* TDEL0Btrna10A (TDEL_0Btrna10A): tRNA-Ala [K14218]
* TDEL0Btrna13R (TDEL_0Btrna13R): tRNA-Arg [K14219]
* TDEL0Etrna12R (TDEL_0Etrna12R): tRNA-Arg [K14219]
* TDEL0Htrna9R (TDEL_0Htrna9R): tRNA-Arg [K14219]
* TDEL0Dtrna1R (TDEL_0Dtrna1R): tRNA-Arg [K14219]
* TDEL0Ftrna7R (TDEL_0Ftrna7R): tRNA-Arg [K14219]
* TDEL0Dtrna5R (TDEL_0Dtrna5R): tRNA-Arg [K14219]
* TDEL0Dtrna4R (TDEL_0Dtrna4R): tRNA-Arg [K14219]
* TDEL0Atrna11R (TDEL_0Atrna11R): tRNA-Arg [K14219]
* TDEL0Ftrna8R (TDEL_0Ftrna8R): tRNA-Arg [K14219]
* TDEL0Gtrna10R (TDEL_0Gtrna10R): tRNA-Arg [K14219]
* TDEL0Dtrna2R (TDEL_0Dtrna2R): tRNA-Arg [K14219]
* TDEL0Ftrna6R (TDEL_0Ftrna6R): tRNA-Arg [K14219]
* TDEL0Dtrna3R (TDEL_0Dtrna3R): tRNA-Arg [K14219]
* TDEL0Btrna6N (TDEL_0Btrna6N): tRNA-Asn [K14220]
* TDEL0Ctrna4N (TDEL_0Ctrna4N): tRNA-Asn [K14220]
* TDEL0Ctrna5N (TDEL_0Ctrna5N): tRNA-Asn [K14220]
* TDEL0Ftrna3N (TDEL_0Ftrna3N): tRNA-Asn [K14220]
* TDEL0Dtrna2N (TDEL_0Dtrna2N): tRNA-Asn [K14220]
* TDEL0Dtrna1N (TDEL_0Dtrna1N): tRNA-Asn [K14220]
* TDEL0Btrna7N (TDEL_0Btrna7N): tRNA-Asn [K14220]
* TDEL0Atrna6D (TDEL_0Atrna6D): tRNA-Asp [K14221]
* TDEL0Ftrna4D (TDEL_0Ftrna4D): tRNA-Asp [K14221]
* TDEL0Btrna9D (TDEL_0Btrna9D): tRNA-Asp [K14221]
* TDEL0Htrna5D (TDEL_0Htrna5D): tRNA-Asp [K14221]
* TDEL0Dtrna2D (TDEL_0Dtrna2D): tRNA-Asp [K14221]
* TDEL0Etrna8D (TDEL_0Etrna8D): tRNA-Asp [K14221]
* TDEL0Dtrna1D (TDEL_0Dtrna1D): tRNA-Asp [K14221]
* TDEL0Ftrna3D (TDEL_0Ftrna3D): tRNA-Asp [K14221]
* TDEL0Atrna7D (TDEL_0Atrna7D): tRNA-Asp [K14221]
* TDEL0Btrna3C (TDEL_0Btrna3C): tRNA-Cys [K14222]
* TDEL0Dtrna1C (TDEL_0Dtrna1C): tRNA-Cys [K14222]
* TDEL0Ftrna2C (TDEL_0Ftrna2C): tRNA-Cys [K14222]
* TDEL0Ftrna3Q (TDEL_0Ftrna3Q): tRNA-Gln [K14223]
* TDEL0Btrna8Q (TDEL_0Btrna8Q): tRNA-Gln [K14223]
* TDEL0Ftrna5Q (TDEL_0Ftrna5Q): tRNA-Gln [K14223]
* TDEL0Dtrna1Q (TDEL_0Dtrna1Q): tRNA-Gln [K14223]
* TDEL0Dtrna2Q (TDEL_0Dtrna2Q): tRNA-Gln [K14223]
* TDEL0Htrna6Q (TDEL_0Htrna6Q): tRNA-Gln [K14223]
* TDEL0Btrna7Q (TDEL_0Btrna7Q): tRNA-Gln [K14223]
* TDEL0Ftrna4Q (TDEL_0Ftrna4Q): tRNA-Gln [K14223]
* TDEL0Atrna8E (TDEL_0Atrna8E): tRNA-Glu [K14224]
* TDEL0Gtrna6E (TDEL_0Gtrna6E): tRNA-Glu [K14224]
* TDEL0Htrna4E (TDEL_0Htrna4E): tRNA-Glu [K14224]
* TDEL0Ctrna7E (TDEL_0Ctrna7E): tRNA-Glu [K14224]
* TDEL0Btrna12E (TDEL_0Btrna12E): tRNA-Glu [K14224]
* TDEL0Dtrna1E (TDEL_0Dtrna1E): tRNA-Glu [K14224]
* TDEL0Dtrna2E (TDEL_0Dtrna2E): tRNA-Glu [K14224]
* TDEL0Ftrna3E (TDEL_0Ftrna3E): tRNA-Glu [K14224]
* TDEL0Gtrna5E (TDEL_0Gtrna5E): tRNA-Glu [K14224]
* TDEL0Btrna10E (TDEL_0Btrna10E): tRNA-Glu [K14224]
* TDEL0Btrna9E (TDEL_0Btrna9E): tRNA-Glu [K14224]
* TDEL0Btrna11E (TDEL_0Btrna11E): tRNA-Glu [K14224]
* TDEL0Atrna11G (TDEL_0Atrna11G): tRNA-Gly [K14225]
* TDEL0Ctrna9G (TDEL_0Ctrna9G): tRNA-Gly [K14225]
* TDEL0Dtrna1G (TDEL_0Dtrna1G): tRNA-Gly [K14225]
* TDEL0Ctrna6G (TDEL_0Ctrna6G): tRNA-Gly [K14225]
* TDEL0Htrna4G (TDEL_0Htrna4G): tRNA-Gly [K14225]
* TDEL0Ctrna7G (TDEL_0Ctrna7G): tRNA-Gly [K14225]
* TDEL0Btrna14G (TDEL_0Btrna14G): tRNA-Gly [K14225]
* TDEL0Etrna13G (TDEL_0Etrna13G): tRNA-Gly [K14225]
* TDEL0Ctrna8G (TDEL_0Ctrna8G): tRNA-Gly [K14225]
* TDEL0Gtrna5G (TDEL_0Gtrna5G): tRNA-Gly [K14225]
* TDEL0Dtrna2G (TDEL_0Dtrna2G): tRNA-Gly [K14225]
* TDEL0Etrna12G (TDEL_0Etrna12G): tRNA-Gly [K14225]
* TDEL0Ftrna3G (TDEL_0Ftrna3G): tRNA-Gly [K14225]
* TDEL0Atrna10G (TDEL_0Atrna10G): tRNA-Gly [K14225]
* TDEL0Btrna3H (TDEL_0Btrna3H): tRNA-His [K14226]
* TDEL0Btrna4H (TDEL_0Btrna4H): tRNA-His [K14226]
* TDEL0Ftrna2H (TDEL_0Ftrna2H): tRNA-His [K14226]
* TDEL0Dtrna1H (TDEL_0Dtrna1H): tRNA-His [K14226]
* TDEL0Btrna8I (TDEL_0Btrna8I): tRNA-Ile [K14227]
* TDEL0Dtrna1I (TDEL_0Dtrna1I): tRNA-Ile [K14227]
* TDEL0Gtrna5I (TDEL_0Gtrna5I): tRNA-Ile [K14227]
* TDEL0Ftrna2I (TDEL_0Ftrna2I): tRNA-Ile [K14227]
* TDEL0Etrna7I (TDEL_0Etrna7I): tRNA-Ile [K14227]
* TDEL0Gtrna6I (TDEL_0Gtrna6I): tRNA-Ile [K14227]
* TDEL0Htrna4I (TDEL_0Htrna4I): tRNA-Ile [K14227]
* TDEL0Btrna9I (TDEL_0Btrna9I): tRNA-Ile [K14227]
* TDEL0Ftrna3I (TDEL_0Ftrna3I): tRNA-Ile [K14227]
* TDEL0Btrna14L (TDEL_0Btrna14L): tRNA-Leu [K14228]
* TDEL0Ctrna9L (TDEL_0Ctrna9L): tRNA-Leu [K14228]
* TDEL0Gtrna8L (TDEL_0Gtrna8L): tRNA-Leu [K14228]
* TDEL0Etrna13L (TDEL_0Etrna13L): tRNA-Leu [K14228]
* TDEL0Btrna15L (TDEL_0Btrna15L): tRNA-Leu [K14228]
* TDEL0Htrna7L (TDEL_0Htrna7L): tRNA-Leu [K14228]
* TDEL0Dtrna3L (TDEL_0Dtrna3L): tRNA-Leu [K14228]
* TDEL0Atrna11L (TDEL_0Atrna11L): tRNA-Leu [K14228]
* TDEL0Ftrna5L (TDEL_0Ftrna5L): tRNA-Leu [K14228]
* TDEL0Btrna16L (TDEL_0Btrna16L): tRNA-Leu [K14228]
* TDEL0Ctrna10L (TDEL_0Ctrna10L): tRNA-Leu [K14228]
* TDEL0Etrna12L (TDEL_0Etrna12L): tRNA-Leu [K14228]
* TDEL0Dtrna1L (TDEL_0Dtrna1L): tRNA-Leu [K14228]
* TDEL0Ftrna4L (TDEL_0Ftrna4L): tRNA-Leu [K14228]
* TDEL0Dtrna2L (TDEL_0Dtrna2L): tRNA-Leu [K14228]
* TDEL0Ftrna6L (TDEL_0Ftrna6L): tRNA-Leu [K14228]
* TDEL0Atrna4K (TDEL_0Atrna4K): tRNA-Lys [K14229]
* TDEL0Etrna8K (TDEL_0Etrna8K): tRNA-Lys [K14229]
* TDEL0Btrna14K (TDEL_0Btrna14K): tRNA-Lys [K14229]
* TDEL0Atrna5K (TDEL_0Atrna5K): tRNA-Lys [K14229]
* TDEL0Etrna9K (TDEL_0Etrna9K): tRNA-Lys [K14229]
* TDEL0Etrna10K (TDEL_0Etrna10K): tRNA-Lys [K14229]
* TDEL0Btrna15K (TDEL_0Btrna15K): tRNA-Lys [K14229]
* TDEL0Atrna6K (TDEL_0Atrna6K): tRNA-Lys [K14229]
* TDEL0Btrna13K (TDEL_0Btrna13K): tRNA-Lys [K14229]
* TDEL0Htrna2K (TDEL_0Htrna2K): tRNA-Lys [K14229]
* TDEL0Btrna12K (TDEL_0Btrna12K): tRNA-Lys [K14229]
* TDEL0Etrna11K (TDEL_0Etrna11K): tRNA-Lys [K14229]
* TDEL0Ctrna3K (TDEL_0Ctrna3K): tRNA-Lys [K14229]
* TDEL0Ftrna1K (TDEL_0Ftrna1K): tRNA-Lys [K14229]
* TDEL0Etrna7K (TDEL_0Etrna7K): tRNA-Lys [K14229]
* TDEL0Atrna3M (TDEL_0Atrna3M): tRNA-Met [K14230]
* TDEL0Btrna6M (TDEL_0Btrna6M): tRNA-Met [K14230]
* TDEL0Btrna7M (TDEL_0Btrna7M): tRNA-Met [K14230]
* TDEL0Etrna4M (TDEL_0Etrna4M): tRNA-Met [K14230]
* TDEL0Etrna5M (TDEL_0Etrna5M): tRNA-Met [K14230]
* TDEL0Htrna1M (TDEL_0Htrna1M): tRNA-Met [K14230]
* TDEL0Gtrna2M (TDEL_0Gtrna2M): tRNA-Met [K14230]
* TDEL0Btrna5F (TDEL_0Btrna5F): tRNA-Phe [K14231]
* TDEL0Etrna4F (TDEL_0Etrna4F): tRNA-Phe [K14231]
* TDEL0Ctrna3F (TDEL_0Ctrna3F): tRNA-Phe [K14231]
* TDEL0Ctrna2F (TDEL_0Ctrna2F): tRNA-Phe [K14231]
* TDEL0Btrna6F (TDEL_0Btrna6F): tRNA-Phe [K14231]
* TDEL0Ftrna1F (TDEL_0Ftrna1F): tRNA-Phe [K14231]
* TDEL0Btrna6P (TDEL_0Btrna6P): tRNA-Pro [K14232]
* TDEL0Gtrna4P (TDEL_0Gtrna4P): tRNA-Pro [K14232]
* TDEL0Ftrna2P (TDEL_0Ftrna2P): tRNA-Pro [K14232]
* TDEL0Etrna5P (TDEL_0Etrna5P): tRNA-Pro [K14232]
* TDEL0Ftrna1P (TDEL_0Ftrna1P): tRNA-Pro [K14232]
* TDEL0Ftrna3P (TDEL_0Ftrna3P): tRNA-Pro [K14232]
* TDEL0Btrna7P (TDEL_0Btrna7P): tRNA-Pro [K14232]
* TDEL0Dtrna1S (TDEL_0Dtrna1S): tRNA-Ser [K14233]
* TDEL0Etrna11S (TDEL_0Etrna11S): tRNA-Ser [K14233]
* TDEL0Dtrna3S (TDEL_0Dtrna3S): tRNA-Ser [K14233]
* TDEL0Atrna10S (TDEL_0Atrna10S): tRNA-Ser [K14233]
* TDEL0Atrna8S (TDEL_0Atrna8S): tRNA-Ser [K14233]
* TDEL0Ctrna6S (TDEL_0Ctrna6S): tRNA-Ser [K14233]
* TDEL0Atrna9S (TDEL_0Atrna9S): tRNA-Ser [K14233]
* TDEL0Dtrna2S (TDEL_0Dtrna2S): tRNA-Ser [K14233]
* TDEL0Dtrna4S (TDEL_0Dtrna4S): tRNA-Ser [K14233]
* TDEL0Etrna12S (TDEL_0Etrna12S): tRNA-Ser [K14233]
* TDEL0Etrna13S (TDEL_0Etrna13S): tRNA-Ser [K14233]
* TDEL0Ctrna7S (TDEL_0Ctrna7S): tRNA-Ser [K14233]
* TDEL0Htrna5S (TDEL_0Htrna5S): tRNA-Ser [K14233]
* TDEL0Ctrna11T (TDEL_0Ctrna11T): tRNA-Thr [K14234]
* TDEL0Dtrna1T (TDEL_0Dtrna1T): tRNA-Thr [K14234]
* TDEL0Htrna6T (TDEL_0Htrna6T): tRNA-Thr [K14234]
* TDEL0Ftrna5T (TDEL_0Ftrna5T): tRNA-Thr [K14234]
* TDEL0Ctrna12T (TDEL_0Ctrna12T): tRNA-Thr [K14234]
* TDEL0Gtrna10T (TDEL_0Gtrna10T): tRNA-Thr [K14234]
* TDEL0Dtrna2T (TDEL_0Dtrna2T): tRNA-Thr [K14234]
* TDEL0Htrna7T (TDEL_0Htrna7T): tRNA-Thr [K14234]
* TDEL0Gtrna8T (TDEL_0Gtrna8T): tRNA-Thr [K14234]
* TDEL0Ftrna3T (TDEL_0Ftrna3T): tRNA-Thr [K14234]
* TDEL0Ftrna4T (TDEL_0Ftrna4T): tRNA-Thr [K14234]
* TDEL0Gtrna9T (TDEL_0Gtrna9T): tRNA-Thr [K14234]
* TDEL0Atrna2W (TDEL_0Atrna2W): tRNA-Trp [K14235]
* TDEL0Etrna3W (TDEL_0Etrna3W): tRNA-Trp [K14235]
* TDEL0Btrna4W (TDEL_0Btrna4W): tRNA-Trp [K14235]
* TDEL0Htrna1W (TDEL_0Htrna1W): tRNA-Trp [K14235]
* TDEL0Atrna5Y (TDEL_0Atrna5Y): tRNA-Tyr [K14236]
* TDEL0Btrna6Y (TDEL_0Btrna6Y): tRNA-Tyr [K14236]
* TDEL0Dtrna1Y (TDEL_0Dtrna1Y): tRNA-Tyr [K14236]
* TDEL0Ftrna3Y (TDEL_0Ftrna3Y): tRNA-Tyr [K14236]
* TDEL0Dtrna2Y (TDEL_0Dtrna2Y): tRNA-Tyr [K14236]
* TDEL0Ftrna4Y (TDEL_0Ftrna4Y): tRNA-Tyr [K14236]
* TDEL0Btrna7Y (TDEL_0Btrna7Y): tRNA-Tyr [K14236]
* TDEL0Atrna10V (TDEL_0Atrna10V): tRNA-Val [K14237]
* TDEL0Dtrna1V (TDEL_0Dtrna1V): tRNA-Val [K14237]
* TDEL0Btrna15V (TDEL_0Btrna15V): tRNA-Val [K14237]
* TDEL0Etrna12V (TDEL_0Etrna12V): tRNA-Val [K14237]
* TDEL0Ctrna9V (TDEL_0Ctrna9V): tRNA-Val [K14237]
* TDEL0Ftrna2V (TDEL_0Ftrna2V): tRNA-Val [K14237]
* TDEL0Gtrna8V (TDEL_0Gtrna8V): tRNA-Val [K14237]
* TDEL0Htrna3V (TDEL_0Htrna3V): tRNA-Val [K14237]
* TDEL0Gtrna5V (TDEL_0Gtrna5V): tRNA-Val [K14237]
* TDEL0Btrna14V (TDEL_0Btrna14V): tRNA-Val [K14237]
* TDEL0Gtrna7V (TDEL_0Gtrna7V): tRNA-Val [K14237]
* TDEL0Gtrna4V (TDEL_0Gtrna4V): tRNA-Val [K14237]
* TDEL0Atrna11V (TDEL_0Atrna11V): tRNA-Val [K14237]
* TDEL0Etrna13V (TDEL_0Etrna13V): tRNA-Val [K14237]
* TDEL0Gtrna6V (TDEL_0Gtrna6V): tRNA-Val [K14237]
